Nucleotide metabolism > purines > salvage pathway > adenosine kinase
Populus trichocarpa, MapMan bin assignment (PLAZA 5.0)

Identifier: 6.1.3.3
Parent bin: Nucleotide metabolism > purines > salvage pathway

Genes assigned to this bin (2):
- LOC7468422 (adenosine kinase 2)
- LOC7479877 (adenosine kinase 2)
